# Vesicle trafficking > exocytic trafficking > secretory vesicle trafficking > ECHIDNA-YIP trafficking complex > component YIP4

Organism: Phyllostachys edulis
Source: MapMan bin assignment (PLAZA 5.0)

Genes assigned to this bin (4):
- PH02Gene22324
- PH02Gene50806
- PH02Gene20143
- PH02Gene24780

Identifier: 22.5.3.2.2
Parent bin: Vesicle trafficking > exocytic trafficking > secretory vesicle trafficking > ECHIDNA-YIP trafficking complex
